Non-phosphorylated Entner-Doudoroff pathway in Calothrix PCC 7507

Genome GCF_000316575.1 (Cyanobacteriota); 9 of 11 orthologous groups present.

- Gdh, Glucose 1-dehydrogenase (COG1063; EC 1.1.1.47): CAL7507_RS09165 (WP_015128181.1, 344 aa), CAL7507_RS25545 (WP_015131378.1, 318 aa), CAL7507_RS27280 (WP_015131718.1, 348 aa)
- Gld, Glucose 1-dehydrogenase (COG2303; EC 1.1.5.9): CAL7507_RS04495 (WP_015127243.1, 522 aa), CAL7507_RS13095 (WP_015128954.1, 532 aa), CAL7507_RS17815 (WP_042341397.1, 521 aa), CAL7507_RS20330 (WP_015130372.1, 549 aa), CAL7507_RS20480 (WP_015130403.1, 494 aa), CAL7507_RS25840 (WP_015131438.1, 551 aa), CAL7507_RS27025 (WP_015131666.1, 551 aa)
- Gnl, Gluconolactonase (COG3386; EC 3.1.1.17): CAL7507_RS23190 (WP_015130921.1, 305 aa)
- GntK, Gluconate kinase (COG3265; EC 2.7.1.12): CAL7507_RS11905 (WP_015128726.1, 161 aa)
- GntF, Gluconate kinase (COG1070; EC 2.7.1.12): CAL7507_RS06840 (WP_042341926.1, 429 aa)
- Gad, Gluconate dehydratase (COG4948; EC 4.2.1.39): CAL7507_RS02160 (WP_042341721.1, 346 aa), CAL7507_RS10740 (WP_015128498.1, 350 aa)
- CutA, Glyceraldehyde dehydrogenase large chain (COG1529; EC 1.2.99.8): CAL7507_RS18855 (WP_015130085.1, 867 aa)
- CutB, Glyceraldehyde dehydrogenase medium chain (COG1319; EC 1.2.99.8): CAL7507_RS18850 (WP_015130084.1, 260 aa)
- CutC, Glyceraldehyde dehydrogenase small chain (COG2080; EC 1.2.99.8): CAL7507_RS18855 (WP_015130085.1, 867 aa)
Not found in this genome: GckA (COG2379), GarK (COG1929)
